Organism: Flintibacter hominis. Proteins placed by automatic annotation (unreviewed entries).

Sub-pathway: uracil from uridine (phosphorylase route)
Step 1 of 1: uridine phosphorylase (EC 2.4.2.3); pyrimidine-nucleoside phosphorylase (EC 2.4.2.2). Genes: udp (H8S11_01585, A0A8J6J0K6)
  uridine + phosphate = alpha-D-ribose 1-phosphate + uracil [RHEA:24388]

Sub-pathway: UMP from uracil
Step 1 of 1: uracil phosphoribosyltransferase (EC 2.4.2.9). Genes: upp (H8S11_06905, A0A8J6J9R4)
  UMP + diphosphate = 5-phospho-alpha-D-ribose 1-diphosphate + uracil [RHEA:13017]

Pathway: UMP biosynthesis via salvage pathway (pyrimidine metabolism) in Flintibacter hominis.
